7,8-dihydroneopterin triphosphate biosynthesis in Neisseria animalis

Class: Cofactor biosynthesis. Proteins placed by automatic annotation (unreviewed entries).

Sub-pathway: 7,8-dihydroneopterin triphosphate from GTP
Step 1 of 1: GTP cyclohydrolase I (EC 3.5.4.16). Genes: folE2 (D0T90_01360, A0A5P3MP58)
  GTP + H2O = 7,8-dihydroneopterin 3'-triphosphate + formate + H(+) [RHEA:17473]
